Mycolic acid biosynthesis in Micromonospora endophytica

Class: Lipid metabolism. Proteins placed by automatic annotation (unreviewed entries).

Member: enoyl-[acyl-carrier-protein] reductase (NADH) (EC 1.3.1.9). Genes: C1I93_26365 (A0A2W2BJR7)
  a 2,3-saturated acyl-[ACP] + NAD(+) = a (2E)-enoyl-[ACP] + NADH + H(+) [RHEA:10240]
